Pathway: One carbon pool by folate - Struthio camelus australis (South African ostrich)
KEGG pathway scam00670
Organism: Struthio camelus australis (South African ostrich) (Eukaryotes > Animals > Birds > Palaeognathae)
Derived from the reference map by orthology, which does not show that the pathway is active here.
Class: Metabolism > Metabolism of cofactors and vitamins

[C1-unit interconversion, eukaryotes (module M00141, complete in this genome)]
1. Tetrahydrofolate <=> 5,10-Methylenetetrahydrofolate. 5,10-Methylenetetrahydrofolate + Glycine + H2O <=> Tetrahydrofolate + L-Serine (R00945, EC 2.1.2.1). Catalysed by glycine hydroxymethyltransferase: SHMT1 (104139717), SHMT2 (104138315).
2. 5,10-Methylenetetrahydrofolate <=> 5,10-Methenyltetrahydrofolate. 5,10-Methylenetetrahydrofolate + NADP+ <=> 5,10-Methenyltetrahydrofolate + NADPH (R01220, EC 1.5.1.5). Catalysed by methylenetetrahydrofolate dehydrogenase (NADP+) / methenyltetrahydrofolate cyclohydrolase / formyltetrahydrofolate synthetase: MTHFD1 (104144511). Alternatively: 5,10-Methylenetetrahydrofolate + NAD+ <=> 5,10-Methenyltetrahydrofolate + NADH (R01218, EC 1.5.1.15). Catalysed by methylenetetrahydrofolate dehydrogenase(NAD+) / 5,10-methenyltetrahydrofolate cyclohydrolase: MTHFD2 (104150773), MTHFD2L (104149937).
3. 5,10-Methenyltetrahydrofolate <=> 10-Formyltetrahydrofolate. 5,10-Methenyltetrahydrofolate + H2O <=> 10-Formyltetrahydrofolate + H+ (R01655, EC 3.5.4.9). Catalysed by methylenetetrahydrofolate dehydrogenase (NADP+) / methenyltetrahydrofolate cyclohydrolase / formyltetrahydrofolate synthetase: MTHFD1; methylenetetrahydrofolate dehydrogenase(NAD+) / 5,10-methenyltetrahydrofolate cyclohydrolase: MTHFD2, MTHFD2L.
4. 10-Formyltetrahydrofolate <=> Tetrahydrofolate. Tetrahydrofolate + Formate + ATP <=> ADP + Orthophosphate + 10-Formyltetrahydrofolate (R00943, EC 6.3.4.3). Catalysed by methylenetetrahydrofolate dehydrogenase (NADP+) / methenyltetrahydrofolate cyclohydrolase / formyltetrahydrofolate synthetase: MTHFD1; monofunctional C1-tetrahydrofolate synthase, mitochondrial: MTHFD1L (104140153).

[Further reactions]
  5-Methyltetrahydrofolate <=> Tetrahydrofolate. 5-Methyltetrahydrofolate + L-Homocysteine <=> Tetrahydrofolate + L-Methionine (R00946, EC 2.1.1.13). Catalysed by 5-methyltetrahydrofolate--homocysteine methyltransferase: MTR (104153895).
  Tetrahydrofolate <=> 5,10-Methylenetetrahydrofolate. [Protein]-S8-aminomethyldihydrolipoyllysine + Tetrahydrofolate <=> Dihydrolipoylprotein + 5,10-Methylenetetrahydrofolate + Ammonia (R04125, EC 2.1.2.10). Catalysed by glycine cleavage system T protein (aminomethyltransferase): AMT (104147868).
  5,10-Methylenetetrahydrofolate => 5-Methyltetrahydrofolate. 5-Methyltetrahydrofolate + NADP+ <=> 5,10-Methylenetetrahydrofolate + NADPH + H+ (R01224, EC 1.5.1.53). Catalysed by methylenetetrahydrofolate reductase (NADPH): MTHFR (104141860).
  5,10-Methylenetetrahydrofolate <=> Dihydrofolate. dUMP + 5,10-Methylenetetrahydrofolate <=> Dihydrofolate + dTMP (R02101, EC 2.1.1.45). Catalysed by thymidylate synthase: TYMS (104139091).
  Dihydrofolate <=> Tetrahydrofolate. Tetrahydrofolate + NAD+ <=> Dihydrofolate + NADH + H+ (R00936, EC 1.5.1.3). Catalysed by dihydrofolate reductase: DHFR (104152908).
  Dihydrofolate <=> Tetrahydrofolate. Tetrahydrofolate + NADP+ <=> Dihydrofolate + NADPH + H+ (R00939, EC 1.5.1.3). Catalysed by dihydrofolate reductase: DHFR.
  5,10-Methenyltetrahydrofolate => Folinic acid. Folinic acid <=> 5,10-Methenyltetrahydrofolate + H2O (R02300, EC 2.1.2.10). Catalysed by glycine cleavage system T protein (aminomethyltransferase): AMT.
  Folinic acid => 5,10-Methenyltetrahydrofolate. ATP + Folinic acid + H+ <=> ADP + Orthophosphate + 5,10-Methenyltetrahydrofolate (R02301, EC 6.3.3.2). Catalysed by 5-formyltetrahydrofolate cyclo-ligase: 104148208.
  5,10-Methenyltetrahydrofolate <=> 5-Formiminotetrahydrofolate. 5-Formiminotetrahydrofolate + H+ <=> 5,10-Methenyltetrahydrofolate + Ammonia (R02302, EC 4.3.1.4). Catalysed by glutamate formiminotransferase / formiminotetrahydrofolate cyclodeaminase: FTCD (104147738).
  5-Formiminotetrahydrofolate <=> Tetrahydrofolate. 5-Formiminotetrahydrofolate + L-Glutamate <=> Tetrahydrofolate + N-Formimino-L-glutamate (R02287, EC 2.1.2.5). Catalysed by glutamate formiminotransferase / formiminotetrahydrofolate cyclodeaminase: FTCD.
  5,10-Methenyltetrahydrofolate => Tetrahydrofolate. 5'-Phosphoribosylglycinamide + 5,10-Methenyltetrahydrofolate + H2O <=> 5'-Phosphoribosyl-N-formylglycinamide + Tetrahydrofolate (R04326, EC 2.1.2.2). Catalysed by phosphoribosylamine--glycine ligase / phosphoribosylglycinamide formyltransferase / phosphoribosylformylglycinamidine cyclo-ligase: GART (104139449), 104139486.
  Folinic acid => Tetrahydrofolate. Folinic acid + L-Glutamate <=> Tetrahydrofolate + N-Formyl-L-glutamate (R03189, EC 2.1.2.5). Catalysed by glutamate formiminotransferase / formiminotetrahydrofolate cyclodeaminase: FTCD.
  10-Formyltetrahydrofolate => Tetrahydrofolate. 10-Formyltetrahydrofolate + NADP+ + H2O <=> Tetrahydrofolate + CO2 + NADPH + H+ (R00941, EC 1.5.1.6). Catalysed by formyltetrahydrofolate dehydrogenase: ALDH1L2 (104147364).
  10-Formyltetrahydrofolate => Tetrahydrofolate. L-Methionyl-tRNA + 10-Formyltetrahydrofolate <=> Tetrahydrofolate + N-Formylmethionyl-tRNA (R03940, EC 2.1.2.9). Catalysed by methionyl-tRNA formyltransferase: MTFMT (104148372).
  10-Formyltetrahydrofolate <=> Tetrahydrofolate. 10-Formyltetrahydrofolate + 5'-Phosphoribosylglycinamide <=> Tetrahydrofolate + 5'-Phosphoribosyl-N-formylglycinamide (R04325, EC 2.1.2.2). Catalysed by phosphoribosylamine--glycine ligase / phosphoribosylglycinamide formyltransferase / phosphoribosylformylglycinamidine cyclo-ligase: GART, 104139486.
  10-Formyltetrahydrofolate <=> Tetrahydrofolate. 10-Formyltetrahydrofolate + 1-(5'-Phosphoribosyl)-5-amino-4-imidazolecarboxamide <=> Tetrahydrofolate + 1-(5'-Phosphoribosyl)-5-formamido-4-imidazolecarboxamide (R04560, EC 2.1.2.3). Catalysed by phosphoribosylaminoimidazolecarboxamide formyltransferase / IMP cyclohydrolase: ATIC (104151157).
  Folate => Tetrahydrofolate. Tetrahydrofolate + 2 NAD+ <=> Folate + 2 NADH + 2 H+ (R00937, EC 1.5.1.3). Catalysed by dihydrofolate reductase: DHFR.
  Folate => Tetrahydrofolate. Tetrahydrofolate + 2 NADP+ <=> Folate + 2 NADPH + 2 H+ (R00940, EC 1.5.1.3). Catalysed by dihydrofolate reductase: DHFR.
  Folate <=> Dihydrofolate. Dihydrofolate + NAD+ <=> Folate + NADH + H+ (R02235, EC 1.5.1.3). Catalysed by dihydrofolate reductase: DHFR.
  Folate <=> Dihydrofolate. Dihydrofolate + NADP+ <=> Folate + NADPH + H+ (R02236, EC 1.5.1.3). Catalysed by dihydrofolate reductase: DHFR.

[Modules complete in this genome]
  Methionine degradation (M00035)
  C1-unit interconversion, eukaryotes (M00141)
  Cysteine biosynthesis, homocysteine + serine => cysteine (M00338)
  Betaine biosynthesis, choline => betaine (M00555)
  Glycine cleavage system (M00621)
  Betaine metabolism, animals, betaine => glycine (M00974)
